Organism: Haloechinothrix aidingensis. Proteins placed by automatic annotation (unreviewed entries).

Sub-pathway: 2-amino-4-hydroxy-6-hydroxymethyl-7,8-dihydropteridine diphosphate from 7,8-dihydroneopterin triphosphate
Step 3 of 4: dihydroneopterin aldolase (EC 4.1.2.25). Genes: folB (H0B56_20190, A0A838AF36)
  7,8-dihydroneopterin = 6-hydroxymethyl-7,8-dihydropterin + glycolaldehyde [RHEA:10540]
Step 4 of 4: 2-amino-4-hydroxy-6-hydroxymethyldihydropteridine diphosphokinase (EC 2.7.6.3). Genes: folK (H0B56_20185, A0A838AF86)
  6-hydroxymethyl-7,8-dihydropterin + ATP = (7,8-dihydropterin-6-yl)methyl diphosphate + AMP + H(+) [RHEA:11412]

Sub-pathway: 7,8-dihydrofolate from 2-amino-4-hydroxy-6-hydroxymethyl-7,8-dihydropteridine diphosphate and 4-aminobenzoate
Step 1 of 2: dihydropteroate synthase (EC 2.5.1.15). Genes: folP (H0B56_20195, A0A838AF42)
  (7,8-dihydropterin-6-yl)methyl diphosphate + 4-aminobenzoate = 7,8-dihydropteroate + diphosphate [RHEA:19949]

Not placed at a step:
Other members. Genes: folP (H0B56_14105, A0A838ABS7)

Pathway: tetrahydrofolate biosynthesis (cofactor biosynthesis) in Haloechinothrix aidingensis.
